Escherichia coli CFSAN061771

Carbohydrate-active enzymes of this genome, by CAZy family (locus or protein name [GenBank protein]).
Taxonomy ID: 562
Lineage: cellular organisms; Bacteria; Pseudomonadati; Pseudomonadota; Gammaproteobacteria; Enterobacterales; Enterobacteriaceae; Escherichia
Glycoside Hydrolases (GH) in 46 proteins; GlycosylTransferases (GT) in 46 proteins; Carbohydrate Esterases (CE) in 7 proteins; Carbohydrate-Binding Modules (CBM) in 8 proteins

GH1
  CA902_004615 [QEF66865.1]
  CA902_005435 [QEF67010.1]
GH2
  CA902_003370 (EbgA) [QEF66639.1]
  CA902_017620 [QEF69270.1]
GH3
  CA902_013560 (NagZ) [QEF68510.1]
  CA902_008315 (BglX) [QEF67547.1]
GH4
  CA902_000105 [QEF66035.1]
  CA902_020730 (MelA) [QEF69842.1]
  CA902_010365 [QEF67923.1]
GH8
  CA902_001130 (BcsZ) [QEF66217.1]
GH13
  CA902_000875 (MalS) [QEF66172.1]
  CA902_020105 (TreC) [QEF69723.1]
  CA902_012360 [QEF68294.1]
  CA902_009335 (AmyA) [QEF67730.1]
GH23
  CA902_021225 [QEF69936.1]
  CA902_004295 (MltC) [QEF70332.1]
  CA902_019440 (SltY) [QEF69603.1]
  CA902_006240 (MltF) [QEF67151.1]
  CA902_013210 (EmtA) [QEF68441.1]
GH23+CBM50+CBM50
  CA902_018290 (MltD) [QEF69389.1]
GH24
  CA902_012045 [QEF68234.1]
  CA902_016495 [QEF69055.1]
GH25
  CA902_008465 [QEF67574.1]
GH31
  CA902_014980 [QEF68782.1]
  CA902_000365 (YicI) [QEF66079.1]
  CA902_022310 (YihQ) [QEF70132.1]
GH37
  CA902_001190 (TreF) [QEF66229.1]
  CA902_013160 [QEF68432.1]
GH63
  CA902_003350 [QEF66635.1]
GH65
  CA902_012325 [QEF68287.1]
GH73
  CA902_013695 (FlgJ) [QEF68537.1]
GH77
  CA902_001750 (MalQ) [QEF66334.1]
GH102
  CA902_004940 (MltA) [QEF66918.1]
GH103
  CA902_005510 (MltB) [QEF67025.1]
GH104
  CA902_022025 [QEF70077.1]
GH127
  CA902_000800 [QEF66157.1]
GH186
  CA902_013855 (MdoG) [QEF70404.1]
  CA902_011745 [QEF68182.1]
GHnc
  CA902_024205 [QEF70599.1]
  CA902_000880 [QEF66173.1]
  CA902_024490 [QEF70666.1]
  CA902_013610 (YceG) [QEF68520.1]
GT1
  CA902_023740 (IroB) [QEF70534.1]
GT2
  CA902_008680 (WcaA) [QEF67614.1]
  CA902_001120 (BcsA) [QEF66215.1]
  CA902_013850 (MdoH) [QEF68568.1]
  CA902_000600 (WaaH) [QEF66124.1]
  CA902_008700 (WcaE) [QEF67618.1]
  CA902_007685 (ArnC) [QEF67426.1]
  CA902_008785 [QEF67634.1]
  CA902_017540 [QEF69256.1]
  CA902_013955 (PgaC) [QEF68586.1]
  CA902_008780 [QEF67633.1]
GT4
  CA902_008725 (WcaI) [QEF67622.1]
  CA902_000535 [QEF66111.1]
  CA902_008755 (WcaL) [QEF67628.1]
  CA902_006755 [QEF67250.1]
  CA902_008690 (WcaC) [QEF67616.1]
GT5
  CA902_001680 (GlgA) [QEF66321.1]
GT8
  CA902_000545 (WaaO) [QEF66113.1]
  CA902_000560 [QEF66116.1]
  CA902_000550 [QEF66114.1]
GT9
  CA902_000580 (RfaF) [QEF66120.1]
  CA902_000530 (RfaQ) [QEF66110.1]
  CA902_000575 (RfaC) [QEF66119.1]
GT19
  CA902_018440 (LpxB) [QEF69413.1]
GT20
  CA902_009545 (OtsA) [QEF67767.1]
GT25
  CA902_000565 [QEF66117.1]
GT26
  CA902_008795 [QEF67636.1]
  CA902_022825 (RffM) [QEF70223.1]
GT28
  CA902_018900 (MurG) [QEF69503.1]
GT30
  CA902_000525 [QEF66109.1]
GT35
  CA902_001685 [QEF66322.1]
  CA902_001745 (MalP) [QEF66333.1]
GT51
  CA902_006440 (PbpC) [QEF67189.1]
  CA902_002715 (MtgA) [QEF66515.1]
  CA902_001860 (MrcA) [QEF66356.1]
  CA902_018610 (MrcB) [QEF69446.1]
GT56
  CA902_022835 (RffT) [QEF70225.1]
GT83
  CA902_007670 (ArnT) [QEF67423.1]
GT107+GT107
  CA902_004035 [QEF66765.1]
GT119
  CA902_018905 (FtsW) [QEF69504.1]
  CA902_015960 (MrdB) [QEF68952.1]
GT120
  CA902_022830 (WzyE) [QEF70224.1]
GT121
  CA902_000570 [QEF66118.1]
GTnc
  CA902_004020 [QEF66762.1]
  CA902_008800 [QEF67637.1]
  CA902_016315 (NrfB) [QEF69020.1]
CE4+GH153
  CA902_013950 (PgaB) [QEF68585.1]
CE8
  CA902_015230 [QEF68830.1]
CE9
  CA902_003070 (NagA) [QEF66582.1]
  CA902_015760 (NagA) [QEF68920.1]
CE11
  CA902_018870 (LpxC) [QEF69497.1]
CEnc
  CA902_019860 [QEF69681.1]
  CA902_010370 (ChbG) [QEF67924.1]
CBM34+GH13
  CA902_017360 (MalZ) [QEF69222.1]
CBM48+GH13
  CA902_001670 (GlgX) [QEF66319.1]
  CA902_001665 (GlgB) [QEF66318.1]
CBM50
  CA902_009745 (MepM) [QEF67804.1]
  CA902_005700 (KbP) [QEF67058.1]
  CA902_005300 (NlpD) [QEF66985.1]
  CA902_004725 [QEF66883.1]